One subsystem of EMBL GEMs Streptomyces thermoautotrophicus UBT1, a genome-scale metabolic model of Streptomyces thermoautotrophicus UBT1: 4 reactions and 5 genes.
The model file names no subsystems; reactions are grouped by the subsystem or pathway that their identifiers have in BiGG, VMH, KEGG or MetaCyc, so a group may be only a fragment of its pathway.

- FADH2 + Menaquinone 8 -> FAD + Menaquinol 8 in the cytosol. Menaquinone:FAD oxidoreductase, encoded by (WP_066885229.1 and WP_066885232.1 and WP_079101956.1) or (WP_066885232.1 and WP_067068232.1 and WP_067071468.1).
- 2 Flavodoxin reduced + H+ + NADH + 2 NADP+ <-> 2 Flavodoxin semi oxidized + NAD+ + 2 NADPH in the cytosol. Flavodoxin : nadp reductase, no gene assigned.
- 2 H2 + NADP+ + Ferredoxin (oxidized form 4:2) <-> 3 H+ + NADPH + Ferredoxin (reduced form 4:2) in the cytosol. Ferredoxin NADPH linked hydrogenase, no gene assigned.
- FADH2 + 2 NAD+ + Ferredoxin (reduced form 4:2) <-> FAD + 2 NADH + Ferredoxin (oxidized form 4:2) in the cytosol. NAD:FAD oxidoreductase, encoded by (WP_066885229.1 and WP_066885232.1) or (WP_066885232.1 and WP_067068232.1).

Subsystem: Energy Metabolism